# Protein homeostasis > ubiquitin-proteasome system > ubiquitin-fold protein conjugation > SUMO conjugation (sumoylation) > SUMO conjugation E2 enzyme (SCE1)

Organism: Phyllostachys edulis
Source: MapMan bin assignment (PLAZA 5.0)

Genes assigned to this bin (5):
PH02Gene00614, PH02Gene23950, PH02Gene00894, PH02Gene29535, PH02Gene22582

Identifier: 19.2.2.2.3
Parent bin: Protein homeostasis > ubiquitin-proteasome system > ubiquitin-fold protein conjugation > SUMO conjugation (sumoylation)
